Biosynthesis of unsaturated fatty acids - Cupriavidus sp. USMAHM13
KEGG pathway ccup01040
Organism: Cupriavidus sp. USMAHM13 (Prokaryotes > Bacteria > Betaproteobacteria > Cupriavidus)
The steps and any description are KEGG's general ones. This genome's genes are matched to them by orthology.
Class: Metabolism > Lipid metabolism

Reactions:
  Palmitoyl-CoA => Hexadecanoic acid. Palmitoyl-CoA + H2O <=> CoA + Hexadecanoic acid (R01274, EC 3.1.2.2, 3.1.2.-). Catalysed by acyl-CoA thioesterase I: BKK81_11385; acyl-CoA thioesterase: BKK81_04690.
  Stearoyl-CoA => Oleoyl-CoA. Stearoyl-CoA + 2 Ferrocytochrome b5 + Oxygen + 2 H+ <=> Oleoyl-CoA + 2 Ferricytochrome b5 + 2 H2O (R02222, EC 1.14.19.1). Catalysed by stearoyl-CoA desaturase (Delta-9 desaturase): BKK81_16605.
  Palmitoyl-CoA => Palmitoleoyl-CoA. Palmitoyl-CoA + 2 Ferrocytochrome b5 + Oxygen + 2 H+ <=> Palmitoleoyl-CoA + 2 Ferricytochrome b5 + 2 H2O (R12173, EC 1.14.19.1). Catalysed by stearoyl-CoA desaturase (Delta-9 desaturase): BKK81_16605.
